Organism: Candidatus Blochmanniella pennsylvanica str. BPEN. Proteins placed by automatic annotation (unreviewed entries).

Sub-pathway: succinate from succinyl-CoA (ligase route)
Step 1 of 1: succinate--CoA ligase (ADP-forming) (EC 6.2.1.5); succinate--CoA ligase (GDP-forming) (EC 6.2.1.4). Genes: sucD (BPEN_344, Q492X3), sucC (BPEN_343, Q492X4)
  succinate + ATP + CoA = succinyl-CoA + ADP + phosphate [RHEA:17661]
  GTP + succinate + CoA = succinyl-CoA + GDP + phosphate [RHEA:22120]

Sub-pathway: fumarate from succinate (eukaryal route)
Step 1 of 1: succinate dehydrogenase (EC 1.3.5.1). Genes: sdhA (BPEN_339, Q492X8)
  a quinone + succinate = fumarate + a quinol [RHEA:40523]

Sub-pathway: (S)-malate from fumarate
Step 1 of 1: fumarate hydratase (EC 4.2.1.2). Genes: fumC (BPEN_384, Q492T5)
  (S)-malate = fumarate + H2O [RHEA:12460]

Not placed at a step:
Other members. Genes: sdhD (BPEN_338, Q492X9)

Pathway: tricarboxylic acid cycle (carbohydrate metabolism) in Candidatus Blochmanniella pennsylvanica str. BPEN.
